Pathway: mTOR signaling pathway - Oncorhynchus mykiss (rainbow trout)
KEGG pathway omy04150
Organism: Oncorhynchus mykiss (rainbow trout) (Eukaryotes > Animals > Fishes > other Teleostei)
Projected from a reference pathway through KEGG orthologs, so not all of it need apply to this organism.
Class: Environmental Information Processing > Signal transduction

The mammalian (mechanistic) target of rapamycin (mTOR) is a highly conserved serine/threonine protein kinase, which exists in two complexes termed mTOR complex 1 (mTORC1) and 2 (mTORC2). mTORC1 contains mTOR, Raptor, PRAS40, Deptor, mLST8, Tel2 and Tti1. mTORC1 is activated by the presence of growth factors, amino acids, energy status, stress and oxygen levels to regulate several biological processes, including lipid metabolism, autophagy, protein synthesis and ribosome biogenesis. On the other hand, mTORC2, which consists of mTOR, mSin1, Rictor, Protor, Deptor, mLST8, Tel2 and Tti1, responds to growth factors and controls cytoskeletal organization, metabolism and survival.

Interactions and regulation (reference wiring, genes placed by orthology)
- seh1l group (seh1l, wdr24, wdr59, sec13, 110488092 [MIOS], 110515778 [MIOS], 110498858 [WDR24], 110526882 [WDR59]) inhibits depdc5 group (depdc5, nprl2, 110486348 [NPRL3], 110538440 [NPRL3]).
- depdc5 group inhibits rraga.
- rraga binds 110488075 [RRAGC_D]/110488952 [RRAGC_D].
- slc7a5 group (slc7a5, 110491824 [SLC7A5], 110511826 [SLC7A5], 110532220 [SLC7A5]) binds 110500797 [SLC3A2] group (110500797 [SLC3A2], 110507427 [SLC3A2], 110509955 [SLC3A2], 110533969 [SLC3A2]).
- AMP activates prkaa2 group (prkaa2, 100653467 [PRKAA], 110523382 [PRKAA], 110524515 [PRKAA]).
- prkaa2 group activates the complex of tsc1b group (tsc1b, tsc1a, tsc2, 110509856 [TSC1], 118951919 [TSC2], 118959021 [TSC2]) + tbc1d7 by phosphorylation.
- prkaa2 group inhibits mtor by phosphorylation.
- The complex of tsc1b group + tbc1d7 inhibits rheb group (rheb, 110494318 [RHEB], 110517235 [RHEB], 110528119 [RHEB], 110535269 [RHEB], 118944870 [RHEB]).
- rheb group activates mtor.
- mtor binds 110499175 [MLST8], telo2, 110485936 [RAPTOR]/110493661 [RAPTOR] and tti1.
- mtor activates clip1a group (clip1a, clip1b, 110523839 [CLIP1], 110525694 [CLIP1]), 110485935 [GRB10] group (110485935 [GRB10], 110488100 [GRB10], 110496474 [GRB10], 110512801 [GRB10]), lpin1a group (lpin1a, 110489939 [LPIN], 110493972 [LPIN], 110498384 [LPIN], 110528480 [LPIN], 110535624 [LPIN]) and rps6kb1a group (rps6kb1a, 110497524 [RPS6KB], 110503989 [RPS6KB], 110507821 [RPS6KB], 110533646 [RPS6KB], 110534357 [RPS6KB]) by phosphorylation.
- mtor inhibits ulk1b group (ulk1b, ulk1a, 110509735 [ULK1], 110504046 [ULK2], 110507875 [ULK2]) and 4ebp2/110536086 [EIF4EBP1] by phosphorylation.
- telo2 binds tti1.
- 4ebp2/110536086 [EIF4EBP1] inhibits if4ea group (if4ea, eif4ea, eif4eb, eif4e2, eif4e1b, eif4e2rs1, 110502643 [EIF4E], 110530850 [EIF4E]).
- rps6kb1a group activates eif4ba/110493954 [EIF4B] and 100135859 [RP-S6e]/110534271 [RP-S6e] by phosphorylation.
- The complex of 110508403 [STK11]/110524266 [STK11]/110530706 [STK11] + 110538646 [STRADA]/110495571 [STRADB] activates prkaa2 group by phosphorylation.
- slc38a9 activates mapip group (mapip, lamtor3, lamtor4, xip, lamtor5, 110487507 [LAMTOR2], 110500257 [LAMTOR4]).
- mapip group activates the complex of rraga + 110488075 [RRAGC_D]/110488952 [RRAGC_D].
- The complex of rraga + 110488075 [RRAGC_D]/110488952 [RRAGC_D] activates mtor.
- atp6v1ab group (atp6v1ab, atp6v1b2b, atp6v1b2a, vatf, atp6v1f, vatg1, atp6v1g1, atp6v1h, 110489677 [ATPeV1A], 110510077 [ATPeV1A], 110534093 [ATPeV1A], 100136607 [ATPeV1B], 110485500 [ATPeV1C], 110511341 [ATPeV1C], 110522556 [ATPeV1D], 110529770 [ATPeV1D], 110490415 [ATPeV1E], 110498193 [ATPeV1E], 110500067 [ATPeV1E], 110531054 [ATPeV1H]) activates mapip group.
- fnip1/110533378 [FNIP1] binds flcn/110536927 [FLCN].
- The complex of flcn/110536927 [FLCN] + fnip1/110533378 [FNIP1] activates the complex of rraga + 110488075 [RRAGC_D]/110488952 [RRAGC_D].
- 110537145 [SKP2] inhibits rraga by ubiquitination.
- 110490011 [RNF152] group (110490011 [RNF152], 110508706 [RNF152], 110530342 [RNF152], 110535571 [RNF152]) inhibits rraga by ubiquitination.
- wnt1 group (wnt1, wnt4a2, wnt4b, wnt4, wnt7ab, wnt10b, wnt10a, wnt11f2, 110531239 [WNT1], 110509543 [WNT4], 101268914 [WNT6], 110504149 [WNT6], 110530514 [WNT8], 110520033 [WNT10], 110532706 [WNT10], 110490327 [WNT16], 110500163 [WNT16]) activates the complex of fzd7a group (fzd7a, fzd1, fzd3a, fzd4, fzd8a, 110488244 [FZD1_7], 110495872 [FZD1_7], 110496337 [FZD1_7], 110511951 [FZD1_7], 110527486 [FZD1_7], 110485166 [FZD2], 110486889 [FZD2], 110538204 [FZD2], 110498379 [FZD3], 110504192 [FZD3], 110521079 [FZD3], 110507977 [FZD4], 110495585 [FZD5_8], 110501853 [FZD5_8], 110508779 [FZD5_8], 110520226 [FZD5_8], 110530252 [FZD5_8], 118965237 [FZD5_8], 110512168 [FZD6], 110538870 [FZD6], 110503731 [FZD9_10], 110507614 [FZD9_10], 110525589 [FZD9_10], 110533540 [FZD9_10], 110535951 [FZD9_10], 110537598 [FZD9_10]) + lrp5 group (lrp5, lrp6, 110509621 [LRP5_6], 110512606 [LRP5_6]).
- The complex of fzd7a group + lrp5 group activates dvl1a/110490076 [DVL]/110530148 [DVL].
- dvl1a/110490076 [DVL]/110530148 [DVL] inhibits gsk3ba group (gsk3ba, 110495932 [GSK3B], 110504531 [GSK3B], 110527544 [GSK3B]).
- gsk3ba group activates the complex of tsc1b group + tbc1d7 by phosphorylation.
- tnf group (tnf, tnfa, tnf-alpha, 110496727 [TNF]) activates 110509528 [TNFRSF1A]/110509537 [TNFRSF1A].
- 110509528 [TNFRSF1A]/110509537 [TNFRSF1A] activates ikbkb.
- ikbkb inhibits the complex of tsc1b group + tbc1d7 by phosphorylation.
- fzd7a group binds lrp5 group.
- deptor/si:dkeyp-97e7.9 inhibits mtor.
- 110491376 [PTEN] group (110491376 [PTEN], 110498982 [PTEN], 110502469 [PTEN], 110528986 [PTEN]) inhibits Phosphatidylinositol-3,4,5-trisphosphate by phosphorylation.
- Phosphatidylinositol-3,4,5-trisphosphate activates pdpk1a/pdpk1b/110498855 [PDPK1].
- pdpk1a/pdpk1b/110498855 [PDPK1] activates akt3a group (akt3a, akt2, 110486000 [AKT], 110493716 [AKT], 110497971 [AKT], 110503159 [AKT], 110505486 [AKT], 110510210 [AKT], 110522300 [AKT], 110529687 [AKT], 110534202 [AKT]) by phosphorylation.
- akt3a group activates 110491527 [IKBKA]/110491813 [IKBKA]/110499151 [IKBKA].
- akt3a group inhibits 110486650 [AKT1S1]/110538608 [AKT1S1] and the complex of tsc1b group + tbc1d7 by phosphorylation.
- 110486650 [AKT1S1]/110538608 [AKT1S1] inhibits 110485936 [RAPTOR]/110493661 [RAPTOR] and mtor.
- 110491527 [IKBKA]/110491813 [IKBKA]/110499151 [IKBKA] activates mtor by phosphorylation.
- mtor binds 110523779 [RICTOR]/110525929 [RICTOR]/110537144 [RICTOR].
- mtor activates rhoa group (rhoa, rhoca, rhoab, 110492267 [RHOA], 110492312 [RHOA], 110528412 [RHOA], 110529252 [RHOA], 110532339 [RHOA]), prkcbb group (prkcbb, prkcg, 110485978 [PRKCA], si:ch73-374l24.1, 110486837 [PRKCA], 110493701 [PRKCA], 110498604 [PRKCB], 110510730 [PRKCB], 110515515 [PRKCB], 110512786 [PRKCG]) and sgk1 group (sgk1, 110488097 [SGK1], 110496705 [SGK1], 110529254 [SGK1]) by phosphorylation.
- 110523779 [RICTOR]/110525929 [RICTOR]/110537144 [RICTOR] binds mapkap1 and prr5l/110490677 [PRR5]/110514895 [PRR5].
- igf1 group (igf1, 100136741 [IGF1], 100136702 [INS], 100136703 [INS], 118946006 [INS]) activates igf1ra group (igf1ra, igf1rb, insrb, 110518867 [IGF1R], 110520661 [IGF1R], 100135871 [INSR], 100136604 [INSR], 100272218 [INSR]).
- igf1ra group activates grb2a group (grb2a, 110486545 [GRB2], 110493557 [GRB2], 110538508 [GRB2]) and irs1 group (irs1, 110500592 [IRS1], si:ch73-335l21.1, si:ch211-284e13.4, 110537392 [IRS1]).
- grb2a group activates sos2 group (sos2, 110486079 [SOS], 110493792 [SOS], 110498275 [SOS]).
- sos2 group activates kras group (kras, 110496976 [HRAS], 110522187 [HRAS], p-ras, 110487030 [KRAS], 110497629 [KRAS]).
- kras group activates braf group (braf, raf1a, 110500907 [BRAF], 110492413 [RAF1]).
- braf group activates map2k1 group (map2k1, tmek, map2k2a, map2k2b, 110508416 [MAP2K2]) by phosphorylation.
- map2k1 group activates 110521892 [ERK] group (110521892 [ERK], 110525139 [ERK], 110535142 [ERK], 110539092 [ERK]) by phosphorylation.
- 110521892 [ERK] group activates rps6ka2 group (rps6ka2, rps6ka1, rps6kal, 110489631 [RPS6KA], 110498390 [RPS6KA], 110499394 [RPS6KA], 110510068 [RPS6KA], 110516493 [RPS6KA], 110534081 [RPS6KA]) by phosphorylation.
- 110521892 [ERK] group inhibits the complex of tsc1b group + tbc1d7 by phosphorylation.
- rps6ka2 group inhibits the complex of tsc1b group + tbc1d7 by phosphorylation.
- irs1 group activates pik3ca group (pik3ca, pik3cd, pik3r3b, pik3r1, 110503149 [PIK3CA_B_D], 110507192 [PIK3CA_B_D], 110508222 [PIK3CA_B_D], 110530052 [PIK3CA_B_D], zgc:158659, 110493506 [PIK3R1_2_3], 110508523 [PIK3R1_2_3], 110508907 [PIK3R1_2_3], 110509692 [PIK3R1_2_3], 110524144 [PIK3R1_2_3], 110524761 [PIK3R1_2_3], 110526129 [PIK3R1_2_3], 110530129 [PIK3R1_2_3], 110530540 [PIK3R1_2_3]) by phosphorylation.
- pik3ca group activates Phosphatidylinositol-3,4,5-trisphosphate.
- pik3ca group activates mtor by phosphorylation.
- 110485935 [GRB10] group inhibits igf1ra group.
- rps6kb1a group inhibits irs1 group by phosphorylation.

Genes
- wnt4a2 (101268923): wingless-type MMTV integration site family, member 4 [K00408]
- wnt4b (101268924): wingless-type MMTV integration site family, member 4 [K00408]
- wnt4 (101268970): wingless-type MMTV integration site family, member 4 [K00408]
- 110509543: wingless-type MMTV integration site family, member 4 [K00408]
- 101268914: protein Wnt-6 [K00445]
- 110504149: protein Wnt-6-like [K00445]
- wnt7ab (110531987): protein Wnt-7a [K00572]
- 110530514: protein Wnt-8b [K00714]
- 110503149: phosphatidylinositol 4,5-bisphosphate 3-kinase catalytic subunit beta isoform [K00922; EC 2.7.1.153]
- 110507192: phosphatidylinositol 4,5-bisphosphate 3-kinase catalytic subunit beta isoform [K00922; EC 2.7.1.153]
- 110508222: phosphatidylinositol 4,5-bisphosphate 3-kinase catalytic subunit alpha isoform [K00922; EC 2.7.1.153]
- pik3ca (110524465): phosphatidylinositol 4,5-bisphosphate 3-kinase catalytic subunit alpha isoform isoform X1 [K00922; EC 2.7.1.153]
- 110530052: phosphatidylinositol 4,5-bisphosphate 3-kinase catalytic subunit alpha isoform [K00922; EC 2.7.1.153]
- pik3cd (110532334): phosphatidylinositol 4,5-bisphosphate 3-kinase catalytic subunit delta isoform isoform X1 [K00922; EC 2.7.1.153]
- zgc:158659 (118942980): phosphatidylinositol 4,5-bisphosphate 3-kinase catalytic subunit alpha isoform [K00922; EC 2.7.1.153]
- 110491376: phosphatidylinositol 3,4,5-trisphosphate 3-phosphatase and dual-specificity protein phosphatase PTEN isoform X2 [K01110; EC 3.1.3.16, 3.1.3.48, 3.1.3.67]
- 110498982: phosphatidylinositol 3,4,5-trisphosphate 3-phosphatase and dual-specificity protein phosphatase PTEN isoform X1 [K01110; EC 3.1.3.16, 3.1.3.48, 3.1.3.67]
- 110502469: phosphatidylinositol 3,4,5-trisphosphate 3-phosphatase and dual-specificity protein phosphatase PTEN isoform X1 [K01110; EC 3.1.3.16, 3.1.3.48, 3.1.3.67]
- 110528986: phosphatidylinositol 3,4,5-trisphosphate 3-phosphatase and dual-specificity protein phosphatase PTEN isoform X1 [K01110; EC 3.1.3.16, 3.1.3.48, 3.1.3.67]
- wnt10b (110491974): wingless-type MMTV integration site family, member 10 [K01357]
- wnt10a (110501536): wingless-type MMTV integration site family, member 10 [K01357]
- 110520033: wingless-type MMTV integration site family, member 10 [K01357]
- 110532706: wingless-type MMTV integration site family, member 10 [K01357]
- wnt11f2 (110537276): protein Wnt-11 [K01384]
- 110490327: protein Wnt-16 [K01558]
- 110500163: protein Wnt-16 [K01558]
- atp6v1h (110509182): V-type proton ATPase subunit H isoform X1 [K02144]
- 110531054: V-type proton ATPase subunit H isoform X1 [K02144]
- 110489677: V-type proton ATPase catalytic subunit A [K02145; EC 7.1.2.2]
- 110510077: V-type proton ATPase catalytic subunit A [K02145; EC 7.1.2.2]
- 110534093: V-type proton ATPase catalytic subunit A isoform X1 [K02145; EC 7.1.2.2]
- atp6v1ab (110535360): V-type proton ATPase catalytic subunit A [K02145; EC 7.1.2.2]
- 100136607: V-type ATPase B subunit [K02147]
- atp6v1b2b (110509654): V-type proton ATPase subunit B, brain isoform [K02147]
- atp6v1b2a (110528102): V-type proton ATPase subunit B, kidney isoform [K02147]
- 110485500: V-type proton ATPase subunit C 1-A [K02148]
- 110511341: V-type proton ATPase subunit C 1-A [K02148]
- 110522556: V-type proton ATPase subunit D [K02149]
- 110529770: V-type proton ATPase subunit D [K02149]
- 110490415: V-type proton ATPase subunit E 1 [K02150]
- 110498193: V-type proton ATPase subunit E 1 [K02150]
- 110500067: V-type proton ATPase subunit E 1 [K02150]
- vatf (100301716): Vacuolar ATP synthase subunit F [K02151]
- atp6v1f (110490208): V-type proton ATPase subunit F [K02151]
- vatg1 (100305271): Vacuolar ATP synthase subunit G 1 [K02152]
- atp6v1g1 (110509681): V-type proton ATPase subunit G 1 [K02152]
- 110485166: frizzled-2 [K02235]
- 110486889: uncharacterized protein LOC110486889 isoform X1 [K02235]
- 110538204: frizzled-2 [K02235]
- 110498379: frizzled-3 [K02329]
- 110504192: frizzled-3 [K02329]
- 110521079: frizzled-3 isoform X1 [K02329]
- fzd3a (110529833): frizzled-3 [K02329]
- 110490076: segment polarity protein dishevelled homolog DVL-3 isoform X3 [K02353]
- dvl1a (110492145): segment polarity protein dishevelled homolog DVL-1 isoform X1 [K02353]
- 110530148: segment polarity protein dishevelled homolog DVL-3 isoform X1 [K02353]
- fzd4 (110503207): frizzled-4 [K02354]
- 110507977: frizzled-4 isoform X1 [K02354]
- 110495585: frizzled-5 [K02375]
- 110501853: frizzled-5-like [K02375]
- 110508779: frizzled-8 [K02375]
- 110520226: frizzled-5-like [K02375]
- 110530252: frizzled-8 [K02375]
- fzd8a (110535536): frizzled-8a [K02375]
- 118965237: frizzled-5-like [K02375]
- 110512168: frizzled-6 [K02376]
- 110538870: frizzled-6 [K02376]
- 110488244: frizzled-1 isoform X1 [K02432]
- 110495872: frizzled-7-A [K02432]
- 110496337: frizzled-1-like [K02432]
- 110511951: frizzled-1-like [K02432]
- fzd7a (110517403): frizzled-7a [K02432]
- 110527486: frizzled-7-A [K02432]
- fzd1 (110539151): frizzled-1 [K02432]
- 110493506: phosphatidylinositol 3-kinase regulatory subunit gamma isoform X1 [K02649]
- 110508523: phosphatidylinositol 3-kinase regulatory subunit gamma [K02649]
- 110508907: phosphatidylinositol 3-kinase regulatory subunit gamma isoform X1 [K02649]
- 110509692: phosphatidylinositol 3-kinase regulatory subunit alpha isoform X1 [K02649]
- pik3r3b (110521824): phosphatidylinositol 3-kinase regulatory subunit gamma isoform X1 [K02649]
- pik3r1 (110523476): phosphatidylinositol 3-kinase regulatory subunit alpha isoform X1 [K02649]
- 110524144: phosphatidylinositol 3-kinase regulatory subunit gamma [K02649]
- 110524761: phosphatidylinositol 3-kinase regulatory subunit gamma isoform X1 [K02649]
- 110526129: phosphatidylinositol 3-kinase regulatory subunit alpha [K02649]
- 110530129: phosphatidylinositol 3-kinase regulatory subunit gamma isoform X1 [K02649]
- 110530540: phosphatidylinositol 3-kinase regulatory subunit gamma [K02649]
- 110485978: protein kinase C alpha type [K02677; EC 2.7.11.13]
- si:ch73-374l24.1 (110486800): protein kinase C alpha type [K02677; EC 2.7.11.13]
- 110486837: protein kinase C alpha type [K02677; EC 2.7.11.13]
- 110493701: protein kinase C alpha type isoform X1 [K02677; EC 2.7.11.13]
- 110496976: GTPase HRas [K02833]
- 110522187: GTPase HRas [K02833]
- 110503731: frizzled-9-like [K02842]
- 110507614: frizzled-9-like [K02842]
- 110525589: frizzled-10 [K02842]
- 110533540: frizzled-9 [K02842]
- 110535951: frizzled-10-B-like isoform X1 [K02842]
- 110537598: frizzled-9-like [K02842]
- 100135859: 40S ribosomal protein S6 [K02991]
- 110534271: 40S ribosomal protein S6 [K02991]
- lrp5 (110493744): low-density lipoprotein receptor-related protein 5 isoform X1 [K03068]
- 110509621: low-density lipoprotein receptor-related protein 5 isoform X1 [K03068]
- 110512606: low-density lipoprotein receptor-related protein 6 isoform X1 [K03068]
- lrp6 (118936541): low-density lipoprotein receptor-related protein 6-like isoform X1 [K03068]
- 110495932: glycogen synthase kinase-3 beta isoform X1 [K03083; EC 2.7.11.26]
- gsk3ba (110501619): glycogen synthase kinase-3 beta isoform X2 [K03083; EC 2.7.11.26]
- 110504531: glycogen synthase kinase-3 beta isoform X1 [K03083; EC 2.7.11.26]
- 110527544: glycogen synthase kinase-3 beta isoform X1 [K03083; EC 2.7.11.26]
- 110486079: son of sevenless homolog 1 isoform X1 [K03099]
- 110493792: son of sevenless homolog 1 isoform X1 [K03099]
- 110498275: son of sevenless homolog 2 isoform X1 [K03099]
- sos2 (110498405): son of sevenless homolog 2 [K03099]
- tnf-alpha (100136034): putative tumour necrosis factor alpha [K03156]
- tnf (100136064): tumor necrosis factor [K03156]
- tnfa (110487867): tumor necrosis factor [K03156]
- 110496727: tumor necrosis factor superfamily, member 2 [K03156]
- 110509528: tumor necrosis factor receptor superfamily member 1A [K03158]
- 110509537: tumor necrosis factor receptor superfamily member 1A isoform X1 [K03158]
- wnt1 (110491973): wingless-type MMTV integration site family, member 1 [K03209]
- 110531239: wingless-type MMTV integration site family, member 1 [K03209]
- eif4ba (110491901): eukaryotic translation initiation factor 4B isoform X1 [K03258]
- 110493954: eukaryotic translation initiation factor 4B isoform X1 [K03258]
- if4ea (100301791): Eukaryotic translation initiation factor 4E-1A [K03259]
- eif4ea (110488918): eukaryotic translation initiation factor 4E-1A isoform X2 [K03259]
- 110502643: eukaryotic translation initiation factor 4E isoform X1 [K03259]
- eif4eb (110505666): eukaryotic translation initiation factor 4E isoform X1 [K03259]
- eif4e2 (110508356): eukaryotic translation initiation factor 4E type 2 isoform X1 [K03259]
- eif4e1b (110510089): eukaryotic translation initiation factor 4E-1B [K03259]
- eif4e2rs1 (110518555): eukaryotic translation initiation factor 4E family member 2 related sequence 1 [K03259]
- 110530850: eukaryotic translation initiation factor 4E isoform X1 [K03259]
- 110537145: S-phase kinase-associated protein 2 [K03875]
- grb2a (110485811): growth factor receptor-bound protein 2 [K04364]
- 110486545: growth factor receptor-bound protein 2 isoform X1 [K04364]
- 110493557: growth factor receptor-bound protein 2 [K04364]
- 110538508: growth factor receptor-bound protein 2 isoform X1 [K04364]
- 110500907: serine/threonine-protein kinase B-raf-like isoform X1 [K04365; EC 2.7.11.1]
- braf (118938871): serine/threonine-protein kinase B-raf-like isoform X1 [K04365; EC 2.7.11.1]
- 110492413: RAF proto-oncogene serine/threonine-protein kinase [K04366; EC 2.7.11.1]
- raf1a (110531995): raf-1 proto-oncogene, serine/threonine kinase a isoform X1 [K04366; EC 2.7.11.1]
- map2k1 (110522687): dual specificity mitogen-activated protein kinase kinase 1 isoform X1 [K04368; EC 2.7.12.2]
- tmek (100136127): MAPK /ERK kinase [K04369; EC 2.7.12.2]
- 110508416: dual specificity mitogen-activated protein kinase kinase 2 isoform X1 [K04369; EC 2.7.12.2]
- map2k2a (110524297): dual specificity mitogen-activated protein kinase kinase 2 [K04369; EC 2.7.12.2]
- map2k2b (110530696): dual specificity mitogen-activated protein kinase kinase 2b [K04369; EC 2.7.12.2]
- lamtor3 (100301852): ragulator complex protein LAMTOR3 [K04370]
- 110521892: mitogen-activated protein kinase 1 [K04371; EC 2.7.11.24]
- 110525139: mitogen-activated protein kinase 1 [K04371; EC 2.7.11.24]
- 110535142: mitogen-activated protein kinase 1 isoform X1 [K04371; EC 2.7.11.24]
- 110539092: mitogen-activated protein kinase 1 [K04371; EC 2.7.11.24]
- 110489631: ribosomal protein S6 kinase alpha-3 isoform X1 [K04373; EC 2.7.11.1]
- 110498390: ribosomal protein S6 kinase alpha-1 isoform X1 [K04373; EC 2.7.11.1]
- 110499394: ribosomal protein S6 kinase alpha-2 [K04373; EC 2.7.11.1]
- rps6ka2 (110502718): ribosomal protein S6 kinase alpha-2 [K04373; EC 2.7.11.1]
- rps6ka1 (110505267): ribosomal protein S6 kinase alpha-1 isoform X1 [K04373; EC 2.7.11.1]
- 110510068: ribosomal protein S6 kinase alpha-3 isoform X1 [K04373; EC 2.7.11.1]
- 110516493: ribosomal protein S6 kinase alpha-3 isoform X1 [K04373; EC 2.7.11.1]
- 110534081: ribosomal protein S6 kinase alpha-3 isoform X1 [K04373; EC 2.7.11.1]
- rps6kal (110534813): ribosomal protein S6 kinase alpha-6 isoform X1 [K04373; EC 2.7.11.1]
- 110486000: RAC-gamma serine/threonine-protein kinase [K04456; EC 2.7.11.1]
- 110493716: RAC-gamma serine/threonine-protein kinase [K04456; EC 2.7.11.1]
- 110497971: RAC-alpha serine/threonine-protein kinase [K04456; EC 2.7.11.1]
- akt3a (110499295): RAC-gamma serine/threonine-protein kinase [K04456; EC 2.7.11.1]
- 110503159: RAC-beta serine/threonine-protein kinase [K04456; EC 2.7.11.1]
- 110505486: RAC-alpha serine/threonine-protein kinase [K04456; EC 2.7.11.1]
- akt2 (110507997): RAC-beta serine/threonine-protein kinase-like isoform X1 [K04456; EC 2.7.11.1]
- 110510210: RAC-beta serine/threonine-protein kinase-like [K04456; EC 2.7.11.1]
- 110522300: RAC-alpha serine/threonine-protein kinase isoform X1 [K04456; EC 2.7.11.1]
- 110529687: RAC-alpha serine/threonine-protein kinase isoform X1 [K04456; EC 2.7.11.1]
- 110534202: RAC-beta serine/threonine-protein kinase [K04456; EC 2.7.11.1]
- 110491527: inhibitor of nuclear factor kappa-B kinase subunit alpha [K04467; EC 2.7.11.10]
- 110491813: inhibitor of nuclear factor kappa-B kinase subunit alpha isoform X1 [K04467; EC 2.7.11.10]
- 110499151: inhibitor of nuclear factor kappa-B kinase subunit alpha [K04467; EC 2.7.11.10]
- rhoa (100305156): Transforming protein RhoA [K04513]
- 110492267: rho-related GTP-binding protein RhoA-C [K04513]
- 110492312: rho-related GTP-binding protein RhoA-B [K04513]
- rhoca (110527767): rho-related GTP-binding protein RhoA-D [K04513]
- 110528412: transforming protein RhoA [K04513]
- 110529252: rho-related GTP-binding protein RhoA-A [K04513]
- rhoab (110532093): rho-related GTP-binding protein RhoA-B [K04513]
- 110532339: rho-related GTP-binding protein RhoA-C [K04513]
- 100136702: preproinsulin 1 precursor [K04526]
- 100136703: preproinsulin 2 precursor [K04526]
- 118946006: insulin-like [K04526]
- insrb (100135870): insulin receptor b isoform X1 [K04527; EC 2.7.10.1]
- 100135871: insulin receptor [K04527; EC 2.7.10.1]
- 100136604: insulin receptor [K04527; EC 2.7.10.1]
- 100272218: insulin receptor [K04527; EC 2.7.10.1]
- 110497524: ribosomal protein S6 kinase beta-2 isoform X1 [K04688; EC 2.7.11.1]
- 110503989: ribosomal protein S6 kinase beta-1 [K04688; EC 2.7.11.1]
- 110507821: ribosomal protein S6 kinase beta-1 isoform X1 [K04688; EC 2.7.11.1]
- 110533646: ribosomal protein S6 kinase beta-1 isoform X1 [K04688; EC 2.7.11.1]
- 110534357: ribosomal protein S6 kinase beta-2 isoform X1 [K04688; EC 2.7.11.1]
- rps6kb1a (110537477): ribosomal protein S6 kinase beta-1 isoform X1 [K04688; EC 2.7.11.1]
- igf1ra (100135872): insulin-like growth factor 1a receptor isoform X2 [K05087; EC 2.7.10.1]
- igf1rb (110516588): insulin-like growth factor 1 receptor isoform X1 [K05087; EC 2.7.10.1]
- 110518867: insulin-like growth factor 1 receptor isoform X1 [K05087; EC 2.7.10.1]
- 110520661: insulin-like growth factor 1 receptor [K05087; EC 2.7.10.1]
- 100136741: insulin-like growth factor 1 [K05459]
- igf1 (110500054): insulin-like growth factor 1 [K05459]
- pdpk1a (110486327): 3-phosphoinositide-dependent protein kinase 1a isoform X1 [K06276; EC 2.7.11.1]
- pdpk1b (110491592): 3-phosphoinositide-dependent protein kinase 1 [K06276; EC 2.7.11.1]
- 110498855: 3-phosphoinositide-dependent protein kinase 1 isoform X1 [K06276; EC 2.7.11.1]
- 110500797: 4F2 cell-surface antigen heavy chain [K06519]
- 110507427: 4F2 cell-surface antigen heavy chain [K06519]
- 110509955: 4F2 cell-surface antigen heavy chain [K06519]
- 110533969: 4F2 cell-surface antigen heavy chain isoform X1 [K06519]
- 100653467: 5'-AMP-activated protein kinase catalytic subunit alpha-1 [K07198; EC 2.7.11.31]
- prkaa2 (100653468): 5'-AMP-activated protein kinase catalytic subunit alpha-2 isoform X1 [K07198; EC 2.7.11.31]
- 110523382: 5'-AMP-activated protein kinase catalytic subunit alpha-1 [K07198; EC 2.7.11.31]
- 110524515: 5'-AMP-activated protein kinase catalytic subunit alpha-2 isoform X1 [K07198; EC 2.7.11.31]
- mtor (100136723): serine/threonine-protein kinase mTOR isoform X1 [K07203; EC 2.7.11.1]
- 110485936: regulatory-associated protein of mTOR isoform X1 [K07204]
- 110493661: regulatory-associated protein of mTOR isoform X1 [K07204]
- 4ebp2 (100305244): Eukaryotic translation initiation factor 4E-binding protein 2 [K07205]
- 110536086: eukaryotic translation initiation factor 4E binding protein 1 [K07205]
- 110509856: tuberous sclerosis 1 [K07206]
- tsc1b (110522917): TSC complex subunit 1b [K07206]
- tsc1a (110526086): TSC complex subunit 1a isoform X1 [K07206]
- tsc2 (110495049): tuberin isoform X1 [K07207]
- tsc2 (110510382): tuberous sclerosis 2 [K07207]
- 118951919: tuberous sclerosis 2 [K07207]
- 118959021: tuberous sclerosis 2 [K07207]
- rheb (110489739): Ras homolog enriched in brain [K07208]
- 110494318: Ras homolog enriched in brain [K07208]
- 110517235: Ras homolog enriched in brain [K07208]
- 110528119: Ras homolog enriched in brain [K07208]
- 110535269: Ras homolog enriched in brain [K07208]
- 118944870: Ras homolog enriched in brain [K07208]
- ikbkb (110536185): inhibitor of nuclear factor kappa-B kinase subunit beta [K07209; EC 2.7.11.10]
- 110508403: serine/threonine-protein kinase STK11 [K07298; EC 2.7.11.1]
- 110524266: serine/threonine-protein kinase STK11 [K07298; EC 2.7.11.1]
- 110530706: serine/threonine-protein kinase STK11 [K07298; EC 2.7.11.1]
- p-ras (100136753): G-protein [K07827]
- kras (100170208): GTPase KRas isoform X1 [K07827]
- 110487030: GTPase HRas [K07827]
- 110497629: GTPase KRas isoform X1 [K07827]
- 110499175: target of rapamycin complex subunit lst8 [K08266]
- 110523779: rapamycin-insensitive companion of mTOR isoform X1 [K08267]
- 110525929: rapamycin-insensitive companion of mTOR isoform X1 [K08267]
- 110537144: rapamycin-insensitive companion of mTOR isoform X1 [K08267]
- 110504046: serine/threonine-protein kinase ULK2 isoform X1 [K08269; EC 2.7.11.1]
- 110507875: serine/threonine-protein kinase ULK2 isoform X1 [K08269; EC 2.7.11.1]
- 110538646: STE20-related kinase adapter protein alpha isoform X1 [K08271]
- flcn (110508803): folliculin [K09594]
- 110536927: folliculin [K09594]
- 110523839: CAP-Gly domain-containing linker protein 1 isoform X1 [K10421]
- 110525694: CAP-Gly domain-containing linker protein 1 isoform X1 [K10421]
- clip1a (110535073): CAP-Gly domain-containing linker protein 1 isoform X1 [K10421]
- clip1b (110537085): CAP-Gly domain-containing linker protein 1 isoform X1 [K10421]
- telo2 (110499074): telomere length regulation protein TEL2 homolog isoform X1 [K11137]
- 110488097: serine/threonine-protein kinase Sgk1 isoform X1 [K13302; EC 2.7.11.1]
- 110496705: serine/threonine-protein kinase Sgk1 [K13302; EC 2.7.11.1]
- sgk1 (110522663): serine/threonine-protein kinase Sgk1 isoform X1 [K13302; EC 2.7.11.1]
- 110529254: serine/threonine-protein kinase Sgk1 isoform X1 [K13302; EC 2.7.11.1]
- 110491824: large neutral amino acids transporter small subunit 1 [K13780]
- slc7a5 (110493900): large neutral amino acids transporter small subunit 1 [K13780]
- 110511826: large neutral amino acids transporter small subunit 1 [K13780]
- 110532220: large neutral amino acids transporter small subunit 1 [K13780]
- sec13 (110528606): protein SEC13 homolog isoform X2 [K14004]
- seh1l (110487803): nucleoporin SEH1 [K14299]
- slc38a9 (110523173): solute carrier family 38 (sodium-coupled neutral amino acid transporter), member 9 [K14995]
- 110490011: E3 ubiquitin-protein ligase RNF152 [K15705; EC 2.3.2.27]
- 110508706: E3 ubiquitin-protein ligase RNF152-like [K15705; EC 2.3.2.27]
- 110530342: E3 ubiquitin-protein ligase RNF152-like isoform X1 [K15705; EC 2.3.2.27]
- 110535571: E3 ubiquitin-protein ligase RNF152 [K15705; EC 2.3.2.27]
- 110489939: phosphatidate phosphatase LPIN2 isoform X1 [K15728; EC 3.1.3.4]
- 110493972: phosphatidate phosphatase LPIN2 [K15728; EC 3.1.3.4]
- 110498384: phosphatidate phosphatase LPIN1 isoform X1 [K15728; EC 3.1.3.4]
- lpin1a (110505354): phosphatidate phosphatase LPIN1 isoform X1 [K15728; EC 3.1.3.4]
- 110528480: phosphatidate phosphatase LPIN2 [K15728; EC 3.1.3.4]
- 110535624: phosphatidate phosphatase LPIN2 isoform X1 [K15728; EC 3.1.3.4]
- irs1 (110490060): insulin receptor substrate 1-B isoform X2 [K16172]
- 110500592: insulin receptor substrate 1-B [K16172]
- si:ch73-335l21.1 (110531720): insulin receptor substrate 1-B isoform X3 [K16172]
- si:ch211-284e13.4 (110533721): insulin receptor substrate 1-B [K16172]
- 110537392: insulin receptor substrate 1-B [K16172]
- 110486650: uncharacterized protein LOC110486650 [K16184]
- 110538608: uncharacterized protein LOC110538608 [K16184]
- rraga (110537314): Ras-related GTP-binding protein A/B [K16185]
- 110488075: ras-related GTP-binding protein C [K16186]
- 110488952: ras-related GTP-binding protein C [K16186]
- xip (100301744): ragulator complex protein LAMTOR5 [K16344]
- lamtor5 (110532799): ragulator complex protein LAMTOR5 [K16344]
- 110495571: STE20-related kinase adapter protein beta isoform X1 [K17532]
- 110498604: protein kinase C beta type-like [K19662; EC 2.7.11.13]
- 110510730: protein kinase C beta type [K19662; EC 2.7.11.13]
- 110515515: protein kinase C beta type isoform X1 [K19662; EC 2.7.11.13]
- prkcbb (118947071): protein kinase C beta type-like [K19662; EC 2.7.11.13]
- 110512786: protein kinase C alpha type-like [K19663; EC 2.7.11.13]
- prkcg (118945770): protein kinase C alpha type [K19663; EC 2.7.11.13]
- 110485935: growth factor receptor-bound protein 10 isoform X1 [K20064]
- 110488100: growth factor receptor-bound protein 10 [K20064]
- 110496474: growth factor receptor-bound protein 10 isoform X1 [K20064]
- 110512801: growth factor receptor-bound protein 10 isoform X1 [K20064]
- tbc1d7 (110521769): TBC1 domain family member 7 [K20396]
- mapip (100301804): ragulator complex protein LAMTOR2 [K20398]
- 110487507: ragulator complex protein LAMTOR2 [K20398]
- lamtor4 (110490209): ragulator complex protein LAMTOR4 [K20399]
- 110500257: ragulator complex protein LAMTOR4 [K20399]
- 110533378: folliculin-interacting protein 1 [K20400]
- fnip1 (110537736): folliculin-interacting protein 1 [K20400]
- deptor (110507039): DEP domain-containing mTOR-interacting protein isoform X1 [K20402]
- si:dkeyp-97e7.9 (110527906): DEP domain-containing mTOR-interacting protein isoform X1 [K20402]
- tti1 (110492198): TELO2-interacting protein 1 homolog [K20403]
- depdc5 (110523676): GATOR complex protein DEPDC5 isoform X5 [K20404]
- nprl2 (110494650): GATOR complex protein NPRL2 [K20405]
- 110486348: GATOR complex protein NPRL3 isoform X1 [K20406]
- 110538440: GATOR complex protein NPRL3 isoform X1 [K20406]
- 110488092: GATOR complex protein MIOS isoform X1 [K20407]
- 110515778: GATOR complex protein MIOS isoform X1 [K20407]
- wdr24 (110491603): GATOR complex protein WDR24 [K20408]
- 110498858: GATOR complex protein WDR24 isoform X1 [K20408]
- wdr59 (110516400): GATOR complex protein WDR59 isoform X1 [K20409]
- 110526882: GATOR complex protein WDR59 isoform X1 [K20409]
- mapkap1 (110523139): target of rapamycin complex 2 subunit MAPKAP1 isoform X1 [K20410]
- 110490677: proline-rich protein 5 isoform X1 [K20411]
- prr5l (110490784): proline-rich protein 5-like [K20411]
- 110514895: proline-rich protein 5 isoform X1 [K20411]
- 110509735: serine/threonine-protein kinase ULK1 isoform X4 [K21357; EC 2.7.11.1]
- ulk1b (110523524): serine/threonine-protein kinase ULK1 isoform X1 [K21357; EC 2.7.11.1]
- ulk1a (110535949): serine/threonine-protein kinase ULK1a isoform X1 [K21357; EC 2.7.11.1]
- castor2 (110533445): cytosolic arginine sensor for mTORC1 subunit 2 [K23081]
- 110537697: cytosolic arginine sensor for mTORC1 subunit 2 [K23081]
